Organism: Musa acuminata
Source: MapMan bin assignment (PLAZA 5.0)

Serine decarboxylase (3):
Ma10_g10490 Ma09_g08470 Ma06_g27120

Kinase (2):
Ma05_g26380, Ma03_g09960

CTP:phosphorylethanolamine cytidylyltransferase (3):
Ma07_g23300, Ma10_g29200, Ma11_g18330

Aminoalcohol phosphotransferase (2):
Ma02_g04300, Ma03_g15400

MapMan bin: Lipid metabolism > glycerolipid biosynthesis > phosphatidylethanolamine > CDP-ethanolamine pathway
Identifier: 5.2.4.1
Parent bin: Lipid metabolism > glycerolipid biosynthesis > phosphatidylethanolamine
Child terms with annotated genes: Lipid metabolism > glycerolipid biosynthesis > phosphatidylethanolamine > CDP-ethanolamine pathway > serine decarboxylase (3); Lipid metabolism > glycerolipid biosynthesis > phosphatidylethanolamine > CDP-ethanolamine pathway > ethanolamine kinase (2); Lipid metabolism > glycerolipid biosynthesis > phosphatidylethanolamine > CDP-ethanolamine pathway > CTP:phosphorylethanolamine cytidylyltransferase (3); Lipid metabolism > glycerolipid biosynthesis > phosphatidylethanolamine > CDP-ethanolamine pathway > aminoalcohol phosphotransferase (2)
